Protoporphyrin-IX biosynthesis in Paracoccus aestuariivivens

Class: Porphyrin-containing compound metabolism. Proteins placed by automatic annotation (unreviewed entries).

Sub-pathway: 5-aminolevulinate from glycine
Step 1 of 1: 5-aminolevulinate synthase (EC 2.3.1.37). Genes: hemA (GL286_14065, A0A6L6JFH5)
  succinyl-CoA + glycine + H(+) = 5-aminolevulinate + CO2 + CoA [RHEA:12921]

Sub-pathway: coproporphyrinogen-III from 5-aminolevulinate
Step 1 of 4: porphobilinogen synthase (EC 4.2.1.24). Genes: hemB (GL286_12585, A0A6L6JD58)
  2 5-aminolevulinate = porphobilinogen + 2 H2O + H(+) [RHEA:24064]
Step 2 of 4: hydroxymethylbilane synthase (EC 2.5.1.61). Genes: hemC (GL286_17595, A0A6L6JI14)
  4 porphobilinogen + H2O = hydroxymethylbilane + 4 NH4(+) [RHEA:13185]
Step 4 of 4: uroporphyrinogen decarboxylase (EC 4.1.1.37). Genes: hemE (GL286_17590, A0A6L6JC27)
  uroporphyrinogen III + 4 H(+) = coproporphyrinogen III + 4 CO2 [RHEA:19865]

Sub-pathway: protoporphyrinogen-IX from coproporphyrinogen-III (AdoMet route)
Step 1 of 1: coproporphyrinogen dehydrogenase (EC 1.3.98.3). Genes: hemN (GL286_06640, A0A6L6J738)
  coproporphyrinogen III + 2 S-adenosyl-L-methionine = protoporphyrinogen IX + 2 5'-deoxyadenosine + 2 L-methionine + 2 CO2 [RHEA:15425]

Sub-pathway: protoporphyrin-IX from protoporphyrinogen-IX
Step 1 of 1. Genes: hemJ (GL286_11125, A0A6L6JDP2)
  protoporphyrinogen IX + 3 A = protoporphyrin IX + 3 AH2 [RHEA:62000]
